Limosilactobacillus fermentum AGR1485
=====================================

Carbohydrate-active enzymes of this genome, by CAZy family (locus or protein name [GenBank protein]).
Taxonomy ID: 1613
Lineage: cellular organisms; Bacteria; Bacillati; Bacillota; Bacilli; Lactobacillales; Lactobacillaceae; Limosilactobacillus
Glycoside Hydrolases (GH) in 17 proteins; GlycosylTransferases (GT) in 22 proteins; Carbohydrate-Binding Modules (CBM) in 8 proteins

GH2 (1): GJA14_01580 [QID92640.1]
GH13 (1): GJA14_04140 [QID93088.1]
GH25+CBM50+CBM50+CBM50 (2): GJA14_07620 [QID93692.1]; GJA14_06585 [QID93507.1]
GH32 (1): GJA14_09630 [QID94036.1]
GH36 (1): GJA14_10870 [QID94248.1]
GH51 (1): GJA14_09570 (fragment) [QID94028.1]
GH65 (1): GJA14_00140 [QID92401.1]
GH70 (2): GJA14_01465 [QID94318.1]; GJA14_07290 [QID93633.1]
GH73 (3): GJA14_08235 [QID93807.1]; GJA14_09060 [QID93939.1]; GJA14_08665 [QID93871.1]
GH73+CBM50+CBM50+CBM50+CBM50+CBM50 (1): GJA14_11025 [QID94278.1]
GHnc (2): GJA14_06645 [QID93519.1]; GJA14_07680 [QID93702.1]
GT2 (8): GJA14_00520 (fragment) [QID92470.1]; GJA14_00490 [QID92465.1]; GJA14_08620 [QID93863.1]; GJA14_08625 [QID93864.1]; GJA14_00505 [QID92467.1]; GJA14_08650 [QID93868.1]; GJA14_00585 (fragment) [QID92480.1]; GJA14_08640 [QID93866.1]
GT4 (6): GJA14_00285 [QID92427.1]; GJA14_08495 [QID93841.1]; GJA14_00510 [QID92468.1]; GJA14_00600 [QID92483.1]; GJA14_00280 [QID92426.1]; GJA14_08500 [QID93842.1]
GT28 (1): GJA14_03315 (MurG) [QID92942.1]
GT51 (2): GJA14_08160 [QID93793.1]; GJA14_07170 [QID93611.1]
GT111 (1): GJA14_08705 [QID93879.1]
GT113 (1): GJA14_08630 [QID94374.1]
GT119 (2): GJA14_03460 [QID92970.1]; GJA14_02660 [QID92838.1]
GT125 (1): GJA14_08700 [QID93878.1]
CBM34+GH13 (1): GJA14_03820 [QID93036.1]
CBM50 (4): GJA14_08360 [QID93830.1]; GJA14_02775 [QID92859.1]; GJA14_03030 [QID92909.1]; GJA14_02355 [QID92783.1]